MapMan bin: Carbohydrate metabolism > ribose metabolism > ribokinase
Species: Trochodendron aralioides
Database: MapMan bin assignment (PLAZA 5.0)
Identifier: 3.8.1
Parent bin: Carbohydrate metabolism > ribose metabolism

Genes assigned to this bin (2):
- TAR629G0142
- TAR627G0069
